AGORA2 Cloacibacterium normanense DSM 15886: Vitamin B12 metabolism
Organism: Cloacibacterium normanense DSM 15886
6 reactions and 1 gene.

- ATP + Cobinamide + H+ <=> Adenosyl cobinamide + triphosphate(5-) in the cytosol. Cobinamide adenyltransferase (EC 2.5.1.17), no gene assigned.
- Adenosyl cobinamide + ATP => Adenosyl cobinamide phosphate + ADP + H+ in the cytosol. Adenosyl cobinamide kinase (EC 2.7.1.156), no gene assigned.
- Adenosyl cobinamide phosphate + GTP + H+ => Adenosine-GDP-cobinamide + Diphosphate in the cytosol. Adenosyl cobinamide phosphate guanyltransferase (EC 2.7.1.156), no gene assigned.
- Adenosine-GDP-cobinamide + N1-(alpha-D-ribosyl)-5,6-dimethylbenzimidazole => Adenosylcobalamin + GMP + H+ in the cytosol. Adenosylcobalamin 5-phosphate synthase (EC 3.1.3.73), no gene assigned.
- 2 S-Adenosyl-L-methionine + Coproporphyrinogen III => 2 CO2 + 2 5-Deoxyadenosine + 2 L-methionine + Protoporphyrinogen IX in the cytosol. Oxygen Independent coproporphyrinogen-III oxidase (EC 1.3.99.22), encoded by BLT24_RS00390.
- N1-(5-Phospho-alpha-D-ribosyl)-5,6-dimethylbenzimidazole + H2O => phosphate + N1-(alpha-D-ribosyl)-5,6-dimethylbenzimidazole in the cytosol. alpha-ribazole 5-phosphate phosphatase (EC 3.1.3.-), no gene assigned.